Organism: Arthrobacter globiformis NBRC 12137. Proteins placed by automatic annotation (unreviewed entries).

Sub-pathway: dUMP from dCTP
Step 1 of 1: dCTP deaminase (dUMP-forming) (EC 3.5.4.30). Genes: dcd (ARGLB_073_01510, H0QP80)
  dCTP + 2 H2O = dUMP + NH4(+) + diphosphate [RHEA:19205]

Sub-pathway: dUMP from dCTP (dUTP route)
Step 2 of 2: dUTP diphosphatase (EC 3.6.1.23). Genes: dut (ARGLB_051_00530, H0QM23)
  dUTP + H2O = dUMP + diphosphate + H(+) [RHEA:10248]

Pathway: dUMP biosynthesis (pyrimidine metabolism) in Arthrobacter globiformis NBRC 12137.
